# Citrate cycle (TCA cycle) - Pyrodictium delaneyi
KEGG pathway pdl00020
Organism: Pyrodictium delaneyi (Prokaryotes > Archaea > Thermoproteota > Pyrodictium)
The steps and any description are KEGG's general ones. This genome's genes are matched to them by orthology.
Class: Metabolism > Carbohydrate metabolism

[Citrate cycle (TCA cycle, Krebs cycle) (module M00009, partly present)]
Step 1: Acetyl-CoA + Oxaloacetate <=> Citrate. Citrate + CoA <=> Acetyl-CoA + H2O + Oxaloacetate (R00351, EC 2.3.3.3). Catalysed by citrate (Re)-synthase: Pyrde_1539.
Step 2: Citrate <=> Isocitrate. Reaction R01325 then R01900 or R01324. No gene is listed for this step.
Step 3: Isocitrate <=> 2-Oxoglutarate. Isocitrate + NAD+ <=> 2-Oxoglutarate + CO2 + NADH + H+ (R00709, EC 1.1.1.41). Catalysed by isocitrate dehydrogenase (NAD+): Pyrde_1536.
Step 4: 2-Oxoglutarate + Enzyme N6-(lipoyl)lysine => [Dihydrolipoyllysine-residue succinyltransferase] S-succinyldihydrolipoyllysine. Reaction R00621 then R03316 or R01700. No gene is listed for this step.
Step 5: [Dihydrolipoyllysine-residue succinyltransferase] S-succinyldihydrolipoyllysine <=> Succinyl-CoA + Enzyme N6-(dihydrolipoyl)lysine. Reaction R02570. No gene is listed for this step.
Step 6: Enzyme N6-(dihydrolipoyl)lysine <=> Enzyme N6-(lipoyl)lysine. Enzyme N6-(dihydrolipoyl)lysine + NAD+ <=> Enzyme N6-(lipoyl)lysine + NADH + H+ (R07618, EC 1.8.1.4). Catalysed by dihydrolipoyl dehydrogenase: Pyrde_0940.
  Alternative to steps 4-5: 2-Oxoglutarate <=> Succinyl-CoA. 2 Reduced ferredoxin + Succinyl-CoA + CO2 + 2 H+ <=> 2 Oxidized ferredoxin + 2-Oxoglutarate + CoA (R01197, EC 1.2.7.11, 1.2.7.3). Catalysed by 2-oxoglutarate/2-oxoacid ferredoxin oxidoreductase subunit alpha: Pyrde_1713; 2-oxoglutarate/2-oxoacid ferredoxin oxidoreductase subunit beta: Pyrde_1714.
Step 7: Succinyl-CoA <=> Succinate. ATP + Succinate + CoA <=> ADP + Orthophosphate + Succinyl-CoA (R00405, EC 6.2.1.5). Catalysed by succinyl-CoA synthetase alpha subunit: Pyrde_0793; succinyl-CoA synthetase beta subunit: Pyrde_0794.
Step 8: Succinate <=> Fumarate. Quinone + Succinate <=> Hydroquinone + Fumarate (R02164, EC 1.3.5.1). Catalysed by succinate dehydrogenase flavoprotein subunit: Pyrde_1917; succinate dehydrogenase iron-sulfur subunit: Pyrde_1920; succinate dehydrogenase cytochrome b subunit: Pyrde_1918; succinate dehydrogenase membrane anchor subunit: Pyrde_1919.
Step 9: Fumarate <=> (S)-Malate. (S)-Malate <=> Fumarate + H2O (R01082, EC 4.2.1.2). Catalysed by fumarate hydratase subunit alpha: Pyrde_1915; fumarate hydratase subunit beta: Pyrde_1916.
Step 10: (S)-Malate => Oxaloacetate. Reaction R00342 or R00361. No gene is listed for this step.

[Further reactions]
  Pyruvate <=> Acetyl-CoA. 2 Reduced ferredoxin + Acetyl-CoA + CO2 + 2 H+ <=> 2 Oxidized ferredoxin + Pyruvate + CoA (R01196, EC 1.2.7.1, 1.2.7.11). Catalysed by pyruvate ferredoxin oxidoreductase alpha subunit: Pyrde_0268, Pyrde_1448; pyruvate ferredoxin oxidoreductase beta subunit: Pyrde_0267, Pyrde_1449; pyruvate ferredoxin oxidoreductase delta subunit: Pyrde_0269, Pyrde_1447; pyruvate ferredoxin oxidoreductase gamma subunit: Pyrde_0270, Pyrde_1446; 2-oxoglutarate/2-oxoacid ferredoxin oxidoreductase subunit alpha: Pyrde_1713; 2-oxoglutarate/2-oxoacid ferredoxin oxidoreductase subunit beta: Pyrde_1714.

[Modules complete in this genome]
  Pyruvate oxidation, pyruvate => acetyl-CoA (M00307)
